A KEGG organism pathway
Organism: Clavibacter sepedonicus (Prokaryotes > Bacteria > Actinomycetota > Clavibacter)
Genes are placed on KEGG's reference pathway by orthology. The organism may not use every step.

[Reactions]
- 3-Hydroxy-L-kynurenine => 3-Hydroxyanthranilate. 3-Hydroxy-L-kynurenine + H2O <=> 3-Hydroxyanthranilate + L-Alanine (R02668, EC 3.7.1.3). Catalysed by kynureninase: CMS0247.
- 3-Hydroxyanthranilate => Cinnavalininate. 2 3-Hydroxyanthranilate + 4 Oxygen <=> Cinnavalininate + 2 Superoxide + 2 Hydrogen peroxide + 2 H+ (R02670, EC 1.11.1.6). Catalysed by catalase: katA (CMS2235).
- (Indol-3-yl)acetamide => Indole-3-acetate. (Indol-3-yl)acetamide + H2O <=> Indole-3-acetate + Ammonia (R03096, EC 3.5.1.4). Catalysed by amidase: CMS0400, CMS1447.
- L-Formylkynurenine => Formylanthranilate. L-Formylkynurenine + H2O <=> Formylanthranilate + L-Alanine (R03936, EC 3.7.1.3). Catalysed by kynureninase: CMS0247.
- L-Kynurenine => Anthranilate. L-Kynurenine + H2O <=> Anthranilate + L-Alanine (R00987, EC 3.7.1.3). Catalysed by kynureninase: CMS0247.
- 2-Oxoadipate => Glutaryl-CoA. 2-Oxoadipate + CoA + NAD+ <=> Glutaryl-CoA + CO2 + NADH + H+ (R01933, EC 1.2.1.-). Catalysed by dihydrolipoyl dehydrogenase: pdhD (CMS1625).
- Glutaryl-CoA => Crotonoyl-CoA. Glutaryl-CoA + Electron-transferring flavoprotein <=> Crotonoyl-CoA + Reduced electron-transferring flavoprotein + CO2 (R02488, EC 1.3.8.6). Catalysed by glutaryl-CoA dehydrogenase: CMS0642C.

This pathway is Tryptophan metabolism - Clavibacter sepedonicus.
KEGG pathway cms00380
Class: Metabolism > Amino acid metabolism
